1,6-anhydro-N-acetylmuramate degradation in Pirellulimonas nuda

Class: Amino-sugar metabolism. Proteins placed by automatic annotation (unreviewed entries).

Member: anhydro-N-acetylmuramic acid kinase (EC 2.7.1.170). Genes: anmK (Pla175_18770, A0A518DAJ7)
  1,6-anhydro-N-acetyl-beta-muramate + ATP + H2O = N-acetyl-D-muramate 6-phosphate + ADP + H(+) [RHEA:24952]
